3-deoxy-D-manno-octulosonate biosynthesis in Thermocrinis ruber

Class: Carbohydrate biosynthesis. Proteins placed by automatic annotation (unreviewed entries).

Sub-pathway: 3-deoxy-D-manno-octulosonate from D-ribulose 5-phosphate
Step 2 of 3: 3-deoxy-8-phosphooctulonate synthase (EC 2.5.1.55). Genes: kdsA (THERU_04760, W0DGS9)
  D-arabinose 5-phosphate + phosphoenolpyruvate + H2O = 3-deoxy-alpha-D-manno-2-octulosonate-8-phosphate + phosphate [RHEA:14053]
